Mureine biosynthesis in Terriglobus roseus DSM 18391

Genome GCF_000265425.1 (Acidobacteriota); 11 of 11 orthologous groups present.

- MurA, UDP-N-acetylglucosamine enolpyruvyl transferase (COG0766; EC 2.5.1.7): TERRO_RS06855 (WP_014785270.1, 428 aa)
  phosphoenolpyruvate + UDP-N-acetyl-alpha-D-glucosamine = UDP-N-acetyl-3-O-(1-carboxyvinyl)-alpha-D-glucosamine + phosphate
- MurB, UDP-N-acetylmuramate dehydrogenase (COG0812; 1.3.1.98): TERRO_RS15815 (WP_014786699.1, 358 aa)
  UDP-N-acetyl-alpha-D-muramate + NADP(+) = UDP-N-acetyl-3-O-(1-carboxyvinyl)-alpha-D-glucosamine + NADPH + H(+)
- MurC, UDP-N-acetylmuramate-alanine ligase (COG0773; EC 6.3.2.8): TERRO_RS16915 (WP_041592688.1, 456 aa), TERRO_RS18535 (WP_014787242.1, 484 aa)
  UDP-N-acetyl-alpha-D-muramate + L-alanine + ATP = UDP-N-acetyl-alpha-D-muramoyl-L-alanine + ADP + phosphate + H(+)
- MurD, UDP-N-acetylmuramoylalanine-D-glutamate ligase (COG0771; EC 6.3.2.9): TERRO_RS16940 (WP_014786921.1, 450 aa)
  UDP-N-acetyl-alpha-D-muramoyl-L-alanine + D-glutamate + ATP = UDP-N-acetyl-alpha-D-muramoyl-L-alanyl-D-glutamate + ADP + phosphate + H(+)
- MurE, UDP-N-acetylmuramyl tripeptide synthase (COG0769; EC 6.3.2.13): TERRO_RS16955 (WP_014786924.1, 498 aa)
  UDP-N-acetyl-alpha-D-muramoyl-L-alanyl-D-glutamate + meso-2,6-diaminopimelate + ATP = UDP-N-acetyl-alpha-D-muramoyl-L-alanyl-gamma-D-glutamyl-meso-2,6-diaminopimelate + ADP + phosphate + H(+)
- MurF, UDP-N-acetylmuramyl pentapeptide synthase (COG0770; EC 6.3.2.10): TERRO_RS16950 (WP_014786923.1, 461 aa)
  UDP-N-acetyl-alpha-D-muramoyl-L-alanyl-gamma-D-glutamyl-L-lysine + D-alanyl-D-alanine + ATP = UDP-N-acetyl-alpha-D-muramoyl-L-alanyl-gamma-D-glutamyl-L-lysyl-D-alanyl-D-alanine + ADP + phosphate + H(+)
- Rfe, UDP-N-acetylmuramyl pentapeptide phosphotransferase/UDP-N-acetylglucosamine-1-phosphate transferase (COG0472; EC 2.7.8.13): TERRO_RS16945 (WP_014786922.1, 378 aa)
  UDP-N-acetyl-alpha-D-muramoyl-L-alanyl-gamma-D-glutamyl-L-lysyl-D-alanyl-D-alanine + di-trans,octa-cis-undecaprenyl phosphate = Mur2Ac(oyl-L-Ala-gamma-D-Glu-L-Lys-D-Ala-D-Ala)-di-trans,octa-cis-undecaprenyl diphosphate + UMP
- MurG, UDP-N-acetylglucosamine:LPS N-acetylglucosamine transferase (COG0707; EC 2.4.1.227): TERRO_RS16930 (WP_245536135.1, 374 aa)
  Mur2Ac(oyl-L-Ala-gamma-D-Glu-L-Lys-D-Ala-D-Ala)-di-trans,octa-cis-undecaprenyl diphosphate + UDP-N-acetyl-alpha-D-glucosamine = beta-D-GlcNAc-(1->4)-Mur2Ac(oyl-L-Ala-gamma-D-Glu-L-Lys-D-Ala-D-Ala)-di-trans,octa-cis-undecaprenyl diphosphate + UDP + H(+)
- MurI, Glutamate racemase (COG0796; EC 5.1.1.3): TERRO_RS16695 (WP_245536132.1, 263 aa)
  L-glutamate = D-glutamate
- DdlA, D-alanine-D-alanine ligase (COG1181; EC 6.3.2.4): TERRO_RS19435 (WP_014787417.1, 379 aa)
  2 D-alanine + ATP = D-alanyl-D-alanine + ADP + phosphate + H(+)
- Alr, Alanine racemase (COG0787; EC 5.1.1.1): TERRO_RS01240 (WP_014784170.1, 425 aa)
  L-alanine = D-alanine
